Path2Models BMID000000140574: Nitrogen metabolism
Organism: Acidovorax sp. (strain JS42)
26 reactions and 42 genes.
The model assigns no subsystems; reactions are grouped by the KEGG pathway of their KEGG reaction, so a group may be only a fragment of its pathway. Arrows are two-way because the pipeline did not curate directions.

- H(+) + L-glutamine zwitterion + ADP + phosphate ⇌ NH4(+) + ATP + L-glutamate in the intracellular. L-Glutamate:ammonia ligase (ADP-forming) (EC 6.3.1.2), encoded by Ajs_1189 or Ajs_3863 or MetaCyc_GHWE_1202_MONOMER.
- H(+) + 2-oxoglutarate + L-glutamine zwitterion + NADPH ⇌ NADP(+) + 2 L-glutamate in the intracellular. L-Glutamate:NADP+ oxidoreductase (transaminating) (EC 1.4.1.13), encoded by Ajs_0741 or Ajs_0742 or Ajs_0135 or Ajs_0977.
- H(+) + NADH(2-) + 2-oxoglutarate + L-glutamine zwitterion ⇌ NAD(+) + 2 L-glutamate in the intracellular. L-glutamate:NAD+ oxidoreductase (transaminating) (EC 1.4.1.14), encoded by Ajs_0741 or Ajs_0742 or Ajs_0135 or Ajs_0977 or MetaCyc_GHWE_743_MONOMER or MetaCyc_GHWE_744_MONOMER.
- H2O + NAD(+) + L-glutamate ⇌ H(+) + NADH(2-) + NH4(+) + 2-oxoglutarate in the intracellular. L-glutamate:NAD+ oxidoreductase (deaminating) (EC 1.4.1.2, 1.4.1.3, 1.4.1.4), encoded by Ajs_0135 or Ajs_0977 or Ajs_0741 or Ajs_0742.
- H2O + NADP(+) + L-glutamate ⇌ H(+) + NH4(+) + 2-oxoglutarate + NADPH in the intracellular. L-Glutamate:NADP+ oxidoreductase (deaminating) (EC 1.4.1.13, 1.4.1.2, 1.4.1.3, 1.4.1.4), encoded by Ajs_0135 or Ajs_0977 or Ajs_0741 or Ajs_0742 or MetaCyc_GHWE_984_MONOMER.
- 2 H(+) + NADH(2-) + hydroxylamine ⇌ NH4(+) + H2O + NAD(+) in the intracellular. ammonia:NAD+ oxidoreductase (EC 1.7.1.10, 1.7.99.1), encoded by Ajs_1912.
- 5 H(+) + 3 NADH(2-) + nitrite ⇌ NH4(+) + 2 H2O + 3 NAD(+) in the intracellular. NIRBD-RXN.c (EC 1.6.6.-, 1.7.1.4), encoded by Ajs_2839 or Ajs_2840.
- H(+) + NADH(2-) + nitrate ⇌ nitrite + H2O + NAD(+) in the intracellular. nitrite:NAD+ oxidoreductase (EC 1.17.3.2, 1.7.1.1, 1.7.1.2), encoded by Ajs_0436 or Ajs_0437 or Ajs_0438 or Ajs_0439 or Ajs_2841 or MetaCyc_GHWE_2883_MONOMER.
- H2O + dinitrogen oxide + NAD(+) ⇌ H(+) + NADH(2-) + 2 nitric oxide in the intracellular. nitrous-oxide:NAD+ oxidoreductase (EC 1.7.1.14, 1.7.2.5, 1.7.99.7), encoded by Ajs_0092 or Ajs_3435 or Ajs_3436.
- H2O + nitric oxide + ferricytochrome c ⇌ H(+) + nitrite + ferrocytochrome c in the intracellular. nitric-oxide:ferricytochrome-c oxidoreductase (EC 1.7.2.1), encoded by Ajs_1912.
- H2O + 2 ferricytochrome c + dinitrogen ⇌ 2 H(+) + 2 ferrocytochrome c + dinitrogen oxide in the intracellular. nitrogen:ferricytochrome-c oxidoreductase (N2O-forming) (EC 1.7.2.4), encoded by Ajs_1139.
- H2O + 2 ferricytochrome c + dinitrogen oxide ⇌ 2 H(+) + 2 nitric oxide + 2 ferrocytochrome c in the intracellular. nitrous-oxide:ferricytochrome-c oxidoreductase (EC 1.7.2.5), encoded by Ajs_0092 or Ajs_3435 or Ajs_3436.
- 6 H(+) + nitrite + 6 ferrocytochrome c ⇌ NH4(+) + 2 H2O + 6 ferricytochrome c in the intracellular. ammonia:ferricytochrome-c oxidoreductase (EC 1.7.2.2), encoded by Ajs_2839 or Ajs_2840.
- 5 H(+) + nitrite + 3 NADPH ⇌ NH4(+) + 2 H2O + 3 NADP(+) in the intracellular. Nitrite reductase (NAD(P)H) (EC 1.7.1.4), encoded by Ajs_2839 or Ajs_2840 or MetaCyc_GHWE_1818_MONOMER or MetaCyc_GHWE_2881_MONOMER or MetaCyc_GHWE_2882_MONOMER.
- H(+) + nitrate + NADPH ⇌ nitrite + H2O + NADP(+) in the intracellular. nitrite:NADP+ oxidoreductase (EC 1.7.1.1, 1.7.1.2, 1.7.1.3), encoded by Ajs_0436 or Ajs_0437 or Ajs_0438 or Ajs_0439 or Ajs_2841.
- H2O + NADP(+) + dinitrogen oxide ⇌ H(+) + 2 nitric oxide + NADPH in the intracellular. nitrous-oxide:NADP+ oxidoreductase (EC 1.7.1.14, 1.7.2.5), encoded by Ajs_0092 or Ajs_3435 or Ajs_3436 or MetaCyc_GHWE_92_MONOMER.
- H2O + nitric oxide + an oxidized azurin ⇌ H(+) + nitrite + a reduced azurin in the intracellular. nitric-oxide:oxidized azurin oxidoreductase (EC 1.7.2.1), encoded by Ajs_1912.
- nitrite + H2O + an oxidized electron acceptor ⇌ nitrate + AH2 in the intracellular. nitrite:acceptor oxidoreductase (EC 1.7.99.4), encoded by Ajs_0436 or Ajs_0437 or Ajs_0438 or Ajs_0439 or Ajs_2841 or MetaCyc_GHWE_438_MONOMER or MetaCyc_GHWE_441_MONOMER or MetaCyc_GHWE_439_MONOMER.
- nitrite + 2 oxidized ferredoxin + H2O ⇌ 2 reduced ferredoxin + nitrate in the intracellular. nitrite:ferredoxin oxidoreductase (EC 1.7.7.2), encoded by Ajs_0436 or Ajs_0437 or Ajs_0438 or Ajs_0439 or Ajs_2841.
- 7 H(+) + nitrite + 6 reduced ferredoxin ⇌ NH4(+) + 6 oxidized ferredoxin + 2 H2O in the intracellular. Ammonia:ferredoxin oxidoreductase (EC 1.7.7.1), encoded by Ajs_2839 or Ajs_2840.
- 2 H2O + a nitrile ⇌ NH4(+) + fatty acid anion in the intracellular. Nitrile aminohydrolase (EC 3.5.5.1, 3.5.5.2, 3.5.5.5, 3.5.5.7), encoded by Ajs_4017 or MetaCyc_GHWE_4080_MONOMER.
- H2O + dinitrogen oxide ⇌ NH4(+) + nitric oxide in the intracellular. R09809 (EC 1.7.1.14), encoded by Ajs_0092 or Ajs_3435 or Ajs_3436.
- 3 H(+) + carbamoyl phosphate(2-) + 2 ADP + phosphate ⇌ CO(2) + NH4(+) + H2O + 2 ATP in the intracellular. Carbon-dioxide:ammonia ligase (ADP-forming,carbamate-phosphorylating) (EC 6.3.4.16), encoded by MetaCyc_GHWE_2420_MONOMER or MetaCyc_GHWE_2422_MONOMER.
- H(+) + bicarbonate ⇌ CO(2) + H2O in the intracellular. carbonate hydro-lyase (carbon-dioxide-forming) (EC 1.6.5.4, 4.2.1.1), encoded by Ajs_0441 or Ajs_3778 or MetaCyc_GHWE_443_MONOMER or MetaCyc_GHWE_3826_MONOMER.
- dinitrogen oxide + dinitrogen ⇌ hydrogen azide + nitric oxide in the intracellular. R09808 (EC 1.7.1.14), encoded by Ajs_0092 or Ajs_3435 or Ajs_3436.
- H(+) + nitrite + H2O + flavin mononucleotide + acetaldehyde ⇌ FMNH2 + nitroethane + dioxygen in the intracellular. ethylnitronate:oxygen 2-oxidoreductase (nitrite-forming) (EC 1.13.12.16), encoded by Ajs_0188 or Ajs_2807 or Ajs_3732 or Ajs_3841.